Organism: Porphyromonas gingivalis W83. Proteins placed by automatic annotation (unreviewed entries).

Sub-pathway: L-threonine from L-aspartate
Step 1 of 5: aspartate kinase (EC 2.7.2.4). Genes: lysC (PG_2189, Q7MT13)
  L-aspartate + ATP = 4-phospho-L-aspartate + ADP [RHEA:23776]
Step 2 of 5: aspartate-semialdehyde dehydrogenase (EC 1.2.1.11). Genes: asd (PG_0571, Q7MWN2)
  L-aspartate 4-semialdehyde + phosphate + NADP(+) = 4-phospho-L-aspartate + NADPH + H(+) [RHEA:24284]

Pathway: L-threonine biosynthesis (amino-acid biosynthesis) in Porphyromonas gingivalis W83.
